Path2Models BMID000000141179: Biotin metabolism
Organism: Cryptosporidium parvum (strain Iowa II)
1 reaction and 1 gene.
The model assigns no subsystems; reactions are grouped by the KEGG pathway of their KEGG reaction, so a group may be only a fragment of its pathway. Arrows are two-way because the pipeline did not curate directions.

1. R04869, EC 3.4.-.-
   2 H2O + Holo-[carboxylase] ⇌ Biocytin + 2 a peptide  (intracellular)
   Genes: cgd3_2680